A KEGG organism pathway
Organism: Pseudomonas kermanshahensis (Prokaryotes > Bacteria > other Gammaproteobacteria > Pseudomonas)
Derived from the reference map by orthology, which does not show that the pathway is active here.

Reaction sequence 1:
1. Pyruvate => (S)-2-Acetolactate. (S)-2-Acetolactate + CO2 <=> 2 Pyruvate (R00226, EC 2.2.1.6). Catalysed by acetolactate synthase I/II/III large subunit: PZ739_16985, PZ739_21905, PZ739_22720, PZ739_24080, PZ739_10970; acetolactate synthase I/III small subunit: ilvN (PZ739_24075).
2. (S)-2-Acetolactate <=> 3-Hydroxy-3-methyl-2-oxobutanoic acid (R05071, EC 1.1.1.86). Catalysed by ketol-acid reductoisomerase: ilvC (PZ739_24070).
3. 3-Hydroxy-3-methyl-2-oxobutanoic acid <=> (R)-2,3-Dihydroxy-3-methylbutanoate. (R)-2,3-Dihydroxy-3-methylbutanoate + NADP+ <=> 3-Hydroxy-3-methyl-2-oxobutanoic acid + NADPH + H+ (R04440, EC 1.1.1.86). Catalysed by ketol-acid reductoisomerase: ilvC.
- Alternative to steps 2-3: (S)-2-Acetolactate => (R)-2,3-Dihydroxy-3-methylbutanoate. (R)-2,3-Dihydroxy-3-methylbutanoate + NADP+ <=> (S)-2-Acetolactate + NADPH + H+ (R04439, EC 1.1.1.86). Catalysed by ketol-acid reductoisomerase: ilvC.
4. (R)-2,3-Dihydroxy-3-methylbutanoate => 3-Methyl-2-oxobutanoic acid. (R)-2,3-Dihydroxy-3-methylbutanoate <=> 3-Methyl-2-oxobutanoic acid + H2O (R04441, EC 4.2.1.9). Catalysed by dihydroxy-acid dehydratase: ilvD (PZ739_26395).
5. 3-Methyl-2-oxobutanoic acid => L-Valine. L-Valine + 2-Oxoglutarate <=> 3-Methyl-2-oxobutanoic acid + L-Glutamate (R01214, EC 2.6.1.42). Catalysed by branched-chain amino acid aminotransferase: PZ739_12760.
6. New starting compound: 2-Oxobutanoate => (S)-2-Aceto-2-hydroxybutanoate. Pyruvate + 2-Oxobutanoate <=> (S)-2-Aceto-2-hydroxybutanoate + CO2 (R08648, EC 2.2.1.6). Catalysed by acetolactate synthase I/II/III large subunit: PZ739_16985, PZ739_21905, PZ739_22720, PZ739_24080, PZ739_10970; acetolactate synthase I/III small subunit: ilvN.
7. (S)-2-Aceto-2-hydroxybutanoate <=> (R)-3-Hydroxy-3-methyl-2-oxopentanoate (R05069, EC 1.1.1.86). Catalysed by ketol-acid reductoisomerase: ilvC.
8. (R)-3-Hydroxy-3-methyl-2-oxopentanoate <=> (R)-2,3-Dihydroxy-3-methylpentanoate. (R)-2,3-Dihydroxy-3-methylpentanoate + NADP+ <=> (R)-3-Hydroxy-3-methyl-2-oxopentanoate + NADPH + H+ (R05068, EC 1.1.1.86). Catalysed by ketol-acid reductoisomerase: ilvC.
9. (R)-2,3-Dihydroxy-3-methylpentanoate => (S)-3-Methyl-2-oxopentanoic acid. (R)-2,3-Dihydroxy-3-methylpentanoate <=> (S)-3-Methyl-2-oxopentanoic acid + H2O (R05070, EC 4.2.1.9). Catalysed by dihydroxy-acid dehydratase: ilvD.
10. (S)-3-Methyl-2-oxopentanoic acid => L-Isoleucine. L-Isoleucine + 2-Oxoglutarate <=> (S)-3-Methyl-2-oxopentanoic acid + L-Glutamate (R02199, EC 2.6.1.42). Catalysed by branched-chain amino acid aminotransferase: PZ739_12760.

Reaction sequence 2:
1. 3-Methyl-2-oxobutanoic acid + Acetyl-CoA => alpha-Isopropylmalate. alpha-Isopropylmalate + CoA <=> Acetyl-CoA + 3-Methyl-2-oxobutanoic acid + H2O (R01213, EC 2.3.3.13). Catalysed by 2-isopropylmalate synthase: leuA (PZ739_05065).
2. alpha-Isopropylmalate <=> (2R,3S)-3-Isopropylmalate. alpha-Isopropylmalate <=> 2-Isopropylmaleate + H2O (R03968, EC 4.2.1.33). Catalysed by 3-isopropylmalate/(R)-2-methylmalate dehydratase large subunit: leuC (PZ739_07635); 3-isopropylmalate/(R)-2-methylmalate dehydratase small subunit: leuD (PZ739_07640). Then: (2R,3S)-3-Isopropylmalate <=> 2-Isopropylmaleate + H2O (R04001, EC 4.2.1.33). Catalysed by 3-isopropylmalate/(R)-2-methylmalate dehydratase large subunit: leuC; 3-isopropylmalate/(R)-2-methylmalate dehydratase small subunit: leuD.
3. (2R,3S)-3-Isopropylmalate => 4-Methyl-2-oxopentanoate. (2R,3S)-3-Isopropylmalate + NAD+ <=> (2S)-2-Isopropyl-3-oxosuccinate + NADH + H+ (R04426, EC 1.1.1.85). Catalysed by 3-isopropylmalate dehydrogenase: leuB (PZ739_07650). Then: 4-Methyl-2-oxopentanoate + CO2 <=> (2S)-2-Isopropyl-3-oxosuccinate (R01652). Non-enzymatic.

Reaction sequence 3 (genes listed for only part of it):
1. Pyruvate => (R)-2-Methylmalate. Reaction R07399. No gene is listed for this step.
2. (R)-2-Methylmalate => 2-Methylmaleate. (R)-2-Methylmalate <=> 2-Methylmaleate + H2O (R03896, EC 4.2.1.35). Catalysed by 3-isopropylmalate/(R)-2-methylmalate dehydratase large subunit: leuC; 3-isopropylmalate/(R)-2-methylmalate dehydratase small subunit: leuD.
3. 2-Methylmaleate => D-erythro-3-Methylmalate. 2-Methylmaleate + H2O <=> D-erythro-3-Methylmalate (R03898, EC 4.2.1.35). Catalysed by 3-isopropylmalate/(R)-2-methylmalate dehydratase large subunit: leuC; 3-isopropylmalate/(R)-2-methylmalate dehydratase small subunit: leuD.
4. D-erythro-3-Methylmalate => 2-Oxobutanoate. 2-Oxobutanoate + CO2 + NADH + H+ <=> D-erythro-3-Methylmalate + NAD+ (R00994, EC 1.1.1.85). Catalysed by 3-isopropylmalate dehydrogenase: leuB.

Further reactions:
- L-Threonine => 2-Oxobutanoate. L-Threonine <=> 2-Oxobutanoate + Ammonia (R00996, EC 4.3.1.19). Catalysed by threonine dehydratase: PZ739_21090, ilvA (PZ739_26505), ilvA (PZ739_13445); L-serine/L-threonine ammonia-lyase: PZ739_12835.
- 3-Methyl-2-oxobutanoic acid <=> L-Valine. L-Valine + Pyruvate <=> 3-Methyl-2-oxobutanoic acid + L-Alanine (R01215, EC 2.6.1.66). Catalysed by alanine-synthesizing transaminase: PZ739_07255.
- 3-Methyl-2-oxobutanoic acid => L-Valine. L-Valine + H2O + NAD+ <=> 3-Methyl-2-oxobutanoic acid + Ammonia + NADH + H+ (R01434, EC 1.4.1.9). Catalysed by leucine dehydrogenase: PZ739_23660.
- (S)-3-Methyl-2-oxopentanoic acid => L-Isoleucine. L-Isoleucine + NAD+ + H2O <=> (S)-3-Methyl-2-oxopentanoic acid + Ammonia + NADH + H+ (R02196, EC 1.4.1.9). Catalysed by leucine dehydrogenase: PZ739_23660.
- L-Leucine <=> 4-Methyl-2-oxopentanoate. L-Leucine + H2O + NAD+ <=> 4-Methyl-2-oxopentanoate + Ammonia + NADH + H+ (R01088, EC 1.4.1.9). Catalysed by leucine dehydrogenase: PZ739_23660.
- L-Leucine <=> 4-Methyl-2-oxopentanoate. L-Leucine + 2-Oxoglutarate <=> 4-Methyl-2-oxopentanoate + L-Glutamate (R01090, EC 2.6.1.42). Catalysed by branched-chain amino acid aminotransferase: PZ739_12760.

Compounds on the reference map, across all species:
Pyruvate; Acetyl-CoA; 2-Oxobutanoate; L-Leucine; 3-Methyl-2-oxobutanoic acid; L-Valine; L-Threonine; 4-Methyl-2-oxopentanoate; L-Isoleucine; (S)-3-Methyl-2-oxopentanoic acid; 2-Methylmaleate; alpha-Isopropylmalate; (R)-2-Methylmalate; 2-Isopropylmaleate; 3-Hydroxy-3-methyl-2-oxobutanoic acid; (2S)-2-Isopropyl-3-oxosuccinate; (R)-2,3-Dihydroxy-3-methylbutanoate; (2R,3S)-3-Isopropylmalate; (S)-2-Aceto-2-hydroxybutanoate; (R)-2,3-Dihydroxy-3-methylpentanoate; (S)-2-Acetolactate; D-erythro-3-Methylmalate; (R)-3-Hydroxy-3-methyl-2-oxopentanoate

This pathway is Valine, leucine and isoleucine biosynthesis - Pseudomonas kermanshahensis.
KEGG pathway pkm00290
Class: Metabolism > Amino acid metabolism

Modules complete in this genome:
- Valine/isoleucine biosynthesis, pyruvate => valine / 2-oxobutanoate => isoleucine (M00019)
- Isoleucine biosynthesis, threonine => 2-oxobutanoate => isoleucine (M00570)
- Leucine biosynthesis, 2-oxoisovalerate => 2-oxoisocaproate (M00432)

Related pathways:
- Glycine, serine and threonine metabolism; Valine, leucine and isoleucine degradation; Pyruvate metabolism
